phaeogem Hapterophycus canaliculatus MALE: 24-epi-campesterol, fucosterol, and clionasterol biosynthesis (diatoms)
Organism: Hapterophycus canaliculatus
8 reactions and 19 genes.

reaction | equation | compartment | EC | gene rule | PMID
CYCLOEUCALENOL-CYCLOISOMERASE-RXN: Cycloeucalenol lyase (cyclopropane-decyclizing) | cycloeucalenol -> obtusifoliol | cytosol | - | H_canaliculatus_M_contigs15492_1_1 | -
1.14.13.70-RXN: sterol,NADPH:oxygen oxidoreductase (14-methyl cleaving) | obtusifoliol + 3 dioxygen + 3 a reduced [NADPH-hemoprotein reductase] -> 4α-methyl-5α-ergosta-8,14,24(28)-trien-3β-ol + formate + 4 H2O + 3 an oxidized [NADPH-hemoprotein reductase] + H+ | cytosol | - | (H_canaliculatus_M_contigs32398_1_1 and H_canaliculatus_M_contigs9829_2_1) or (H_canaliculatus_M_contigs32398_1_1) or (H_canaliculatus_M_contigs9829_2_1) | -
RXN-4144: 4α-methyl-5α-ergosta-8,14,24(28)-trien-3β-ol Δ14 reductase | 4α-methyl-5α-ergosta-8,14,24(28)-trien-3β-ol + NADPH + H+ -> 4α-methylfecosterol + NADP+ | cytosol | - | (H_canaliculatus_M_contigs9006_1_1) or (H_canaliculatus_M_contigs380_2_2) | -
RXN-22206 | isoavenasterol + 2 a ferrocytochrome b5 + dioxygen + 2 H+ -> 5-dehydroisoavenasterol + 2 a ferricytochrome b5 + 2 H2O | cytosol | - | (H_canaliculatus_M_contigs19797_1_1) or (H_canaliculatus_M_contigs25170_2_1) or (H_canaliculatus_M_contigs25170_2_1 and H_canaliculatus_M_contigs41378_1_1) or (H_canaliculatus_M_contigs57541_2_1 and H_canaliculatus_M_contigs19797_1_1) | -
RXN-22198 | 5-dehydroisoavenasterol + NADPH + H+ -> fucosterol + NADP+ | cytosol | - | (H_canaliculatus_M_contigs47893_1_1 and H_canaliculatus_M_contigs56043_1_1 and H_canaliculatus_M_contigs65378_1_1 and H_canaliculatus_M_contigs29082_1_1) or (H_canaliculatus_M_contigs1212_3_1) or (H_canaliculatus_M_contigs47893_1_1 and H_canaliculatus_M_contigs56043_1_1 and H_canaliculatus_M_contigs29082_1_1) or (H_canaliculatus_M_contigs56043_1_1) or (H_canaliculatus_M_contigs47893_1_1) or (H_canaliculatus_M_contigs65378_1_1) | -
RXN-4021: rxn07312 | S-adenosyl-L-methionine + cycloartenol -> H+ + S-adenosyl-L-homocysteine + 24-methylenecycloartanol | cytosol | - | (H_canaliculatus_M_contigs61124_1_1) or (H_canaliculatus_M_contigs15857_1_2) or (H_canaliculatus_M_contigs44946_1_2) or (H_canaliculatus_M_contigs15857_1_2 and H_canaliculatus_M_contigs13613_1_1) or (H_canaliculatus_M_contigs61124_1_1 and H_canaliculatus_M_contigs44946_1_2) or (H_canaliculatus_M_contigs37914_1_1) | -
RXN3O-218: C-5 sterol desaturase | episterol + dioxygen + 2 a ferrocytochrome b5 + 2 H+ -> ergosta-5,7,24(28)-trien-3β-ol + 2 H2O + 2 a ferricytochrome b5 | cytosol | - | (H_canaliculatus_M_contigs25170_2_1) or (H_canaliculatus_M_contigs19797_1_1) or (H_canaliculatus_M_contigs57541_2_1 and H_canaliculatus_M_contigs19797_1_1) or (H_canaliculatus_M_contigs25170_2_1 and H_canaliculatus_M_contigs41378_1_1) | -
RXN-707 | ergosta-5,7,24(28)-trien-3β-ol + NADPH + H+ -> chalinasterol + NADP+ | cytosol | - | (H_canaliculatus_M_contigs1212_3_1) or (H_canaliculatus_M_contigs65378_1_1) or (H_canaliculatus_M_contigs47893_1_1 and H_canaliculatus_M_contigs56043_1_1 and H_canaliculatus_M_contigs65378_1_1 and H_canaliculatus_M_contigs29082_1_1) or (H_canaliculatus_M_contigs47893_1_1 and H_canaliculatus_M_contigs56043_1_1 and H_canaliculatus_M_contigs29082_1_1) or (H_canaliculatus_M_contigs56043_1_1) or (H_canaliculatus_M_contigs47893_1_1) | -

Genes: H_canaliculatus_M_contigs32398_1_1, H_canaliculatus_M_contigs9829_2_1, H_canaliculatus_M_contigs15492_1_1, H_canaliculatus_M_contigs47893_1_1, H_canaliculatus_M_contigs56043_1_1, H_canaliculatus_M_contigs65378_1_1, H_canaliculatus_M_contigs29082_1_1, H_canaliculatus_M_contigs1212_3_1, H_canaliculatus_M_contigs19797_1_1, H_canaliculatus_M_contigs25170_2_1, H_canaliculatus_M_contigs41378_1_1, H_canaliculatus_M_contigs57541_2_1, H_canaliculatus_M_contigs61124_1_1, H_canaliculatus_M_contigs15857_1_2, H_canaliculatus_M_contigs44946_1_2, H_canaliculatus_M_contigs13613_1_1, H_canaliculatus_M_contigs37914_1_1, H_canaliculatus_M_contigs9006_1_1, H_canaliculatus_M_contigs380_2_2